One subsystem of EMBL GEMs Chelatococcus sambhunathii DSM 18167, a genome-scale metabolic model of Chelatococcus sambhunathii DSM 18167: 12 reactions and 9 genes.
The model file names no subsystems; reactions are grouped by the subsystem or pathway that their identifiers have in BiGG, VMH, KEGG or MetaCyc, so a group may be only a fragment of its pathway.

1. Murein D,D-carboxypeptidase (murein5p3p) (periplasm), EC 3.4.16.4
   H2O + Two linked disacharide pentapeptide and tripeptide murein units (uncrosslinked, middle of chain) => D-Alanine + Two linked disacharide tetrapeptide and tripeptide murein units (uncrosslinked, middle of chain)  (periplasm)
   Genes: WP_055458462.1 or WP_055459760.1 or WP_096335170.1

2. Murein L,D-carboxypeptidase (murein4p3p) (periplasm), EC 3.4.17.13
   H2O + Two linked disacharide tetrapeptide and tripeptide murein units (uncrosslinked, middle of chain) => D-Alanine + Two linked disacharide tripeptide murein units (uncrosslinked, middle of chain)  (periplasm)

3. Murein polymerizing transglycosylase
   2 Undecaprenyl-diphospho-N-acetylmuramoyl-(N-acetylglucosamine)-L-ala-D-glu-meso-2,6-diaminopimeloyl-D-ala-D-ala [cytosol] => 2 H+ [cytosol] + 2 Undecaprenyl diphosphate [cytosol] + Two linked disacharide pentapeptide murein units (uncrosslinked, middle of chain) [periplasm]
   Genes: WP_055457469.1 or WP_055458212.1 or WP_082464693.1 or WP_082464822.1 or WP_096335206.1 or (WP_055458410.1 and WP_082464693.1) or (WP_055458410.1 and WP_096335206.1)

4. Murein crosslinking transpeptidase 1A:(A2pm->D-ala) (periplasm)
   Two linked disacharide pentapeptide murein units (uncrosslinked, middle of chain) => D-Alanine + Two disacharide linked murein units, pentapeptide crosslinked tetrapeptide (A2pm->D-ala) (middle of chain)  (periplasm)
   Genes: WP_082464822.1 or WP_096335206.1

5. Murein D,D-carboxypeptidase (murein5px4p) (periplasm), EC 3.4.16.4
   H2O + Two disacharide linked murein units, pentapeptide crosslinked tetrapeptide (A2pm->D-ala) (middle of chain) => D-Alanine + Two disacharide linked murein units, tetrapeptide corsslinked tetrapeptide (A2pm->D-ala) (middle of chain)  (periplasm)
   Genes: WP_055458462.1 or WP_055459760.1 or WP_096335170.1

6. Murein crosslinking transpeptidase 1B:(A2pm->A2pm) (periplasm)
   Two linked disacharide pentapeptide murein units (uncrosslinked, middle of chain) => D-Alanyl-D-alanine + Two disacharide linked murein units, pentapeptide corsslinked tripeptide (A2pm->A2pm) (middle of chain)  (periplasm)
   Genes: WP_082464822.1 or WP_096335206.1

7. Murein D,D-carboxypeptidase (murein5p5p) (periplasm), EC 3.4.16.4
   H2O + Two linked disacharide pentapeptide murein units (uncrosslinked, middle of chain) => D-Alanine + Two linked disacharide pentapeptide and tetrapeptide murein units (uncrosslinked, middle of chain)  (periplasm)
   Genes: WP_055458462.1 or WP_055459760.1 or WP_096335170.1

8. Murein D,D-carboxypeptidase (murein5p4p) (periplasm), EC 3.4.16.4
   H2O + Two linked disacharide pentapeptide and tetrapeptide murein units (uncrosslinked, middle of chain) => D-Alanine + Two linked disacharide tetrapeptide murein units (uncrosslinked, middle of chain)  (periplasm)
   Genes: WP_055458462.1 or WP_055459760.1 or WP_096335170.1

9. Murein L,D-carboxypeptidase (murein4p4p) (periplasm), EC 3.4.17.13
   H2O + Two linked disacharide tetrapeptide murein units (uncrosslinked, middle of chain) => D-Alanine + Two linked disacharide tetrapeptide and tripeptide murein units (uncrosslinked, middle of chain)  (periplasm)

10. Murein polymerizing transglycosylase 2 (three linked units)
   Undecaprenyl-diphospho-N-acetylmuramoyl-(N-acetylglucosamine)-L-ala-D-glu-meso-2,6-diaminopimeloyl-D-ala-D-ala [cytosol] + Two linked disacharide pentapeptide murein units (uncrosslinked, middle of chain) [periplasm] => H+ [cytosol] + Undecaprenyl diphosphate [cytosol] + Three linked disacharide pentapeptide murein units (uncrosslinked, middle of chain) [periplasm]
   Genes: WP_082464693.1 or WP_082464822.1 or WP_096335206.1 or (WP_055458410.1 and WP_082464693.1) or (WP_055458410.1 and WP_096335206.1)

11. Murein crosslinking transpeptidase 1A:(A2pm->D-ala) (periplasm)
   Three linked disacharide pentapeptide murein units (uncrosslinked, middle of chain) => 2 D-Alanine + Three disacharide linked murein units (pentapeptide crosslinked tetrapeptide (A2pm->D-ala) tetrapeptide corsslinked tetrapeptide (A2pm->D-ala)) (middle of chain)  (periplasm)
   Genes: WP_082464822.1 or WP_096335206.1

12. Murein D,D-carboxypeptidase (murein5px4px4p) (periplasm), EC 3.4.16.4
   H2O + Three disacharide linked murein units (pentapeptide crosslinked tetrapeptide (A2pm->D-ala) tetrapeptide corsslinked tetrapeptide (A2pm->D-ala)) (middle of chain) => D-Alanine + Three disacharide linked murein units (tetrapeptide crosslinked tetrapeptide (A2pm->D-ala) & tetrapeptide corsslinked tetrapeptide (A2pm->D-ala)) (middle of chain)  (periplasm)
   Genes: WP_055458462.1 or WP_055459760.1 or WP_096335170.1

Genes: WP_082464822.1, WP_096335206.1, WP_055458462.1, WP_055459760.1, WP_096335170.1, WP_055457469.1, WP_055458212.1, WP_082464693.1, WP_055458410.1

Subsystem: Murein Biosynthesis